RNA biosynthesis > transcriptional activation > HB (Homeobox) superfamily > zf-HD transcription factor
Arabidopsis thaliana, MapMan bin assignment (Mercator4 X4, Ensembl Plants 39)

Identifier: 15.7.3.13
Parent bin: RNA biosynthesis > transcriptional activation > HB (Homeobox) superfamily

Genes assigned to this bin (16):
- HB21 (homeobox protein 21)
- HB22 (homeobox protein 22)
- HB23 (homeobox protein 23)
- HB24 (homeobox protein 24)
- HB25 (homeobox protein 25)
- HB26 (homeobox protein 26)
- HB27 (homeobox protein 27)
- HB28 (homeobox protein 28)
- HB30 (homeobox protein 30)
- HB31 (homeobox protein 31)
- HB32 (homeobox protein 32)
- HB33 (homeobox protein 33)
- HB34 (homeobox protein 34)
- MIF1 (mini zinc finger 1)
- MIF2 (mini zinc finger 2)
- ZFHD1 (zinc finger homeodomain 1)
